# Peroxisome - Nematolebias whitei (Rio pearlfish)
KEGG pathway nwh04146
Organism: Nematolebias whitei (Rio pearlfish) (Eukaryotes > Animals > Fishes > other Teleostei)
Projected from a reference pathway through KEGG orthologs, so not all of it need apply to this organism.
Class: Cellular Processes > Transport and catabolism

Peroxisomes are essential organelles that play a key role in redox signalling and lipid homeostasis. They contribute to many crucial metabolic processes such as fatty acid oxidation, biosynthesis of ether lipids and free radical detoxification. The biogenesis of peroxisomes starts with the early peroxins PEX3, PEX16 and PEX19 and proceeds via several steps. The import of membrane proteins into peroxisomes needs PEX19 for recognition, targeting and insertion via docking at PEX3. Matrix proteins in the cytosol are recognized by peroxisomal targeting signals (PTS) and transported to the docking complex at the peroxisomal membrane. Peroxisomes' deficiencies lead to severe and often fatal inherited peroxisomal disorders (PD). PDs are usually classified in two groups. The first group is disorders of peroxisome biogenesis which include Zellweger syndrome, and the second group is single peroxisomal enzyme deficiencies.

[Interactions and regulation (reference wiring, genes placed by orthology)]
- pex1 is linked to pex6 (relation type not given).
- pex6 is linked to pex26 (relation type not given).
- pex7 is linked to pex5/pex5la (relation type not given).
- pex5/pex5la is linked to pex14 (relation type not given).
- pex13 is linked to pex14 (relation type not given).

[Genes]
- idh2 (119416290): isocitrate dehydrogenase [NADP], mitochondrial [K00031; EC 1.1.1.42]
- idh1 (119419302): isocitrate dehydrogenase [NADP] cytoplasmic [K00031; EC 1.1.1.42]
- 119426243: isocitrate dehydrogenase [NADP], mitochondrial [K00031; EC 1.1.1.42]
- xdh (119428826): xanthine dehydrogenase/oxidase isoform X1 [K00106; EC 1.17.1.4, 1.17.3.2]
- acox3 (119414185): peroxisomal acyl-coenzyme A oxidase 3 [K00232; EC 1.3.3.6]
- acox1 (119422502): peroxisomal acyl-coenzyme A oxidase 1 [K00232; EC 1.3.3.6]
- ddo (119427778): D-aspartate oxidase isoform X1 [K00272; EC 1.4.3.1]
- 119413376: D-amino-acid oxidase [K00273; EC 1.4.3.3]
- pipox (119411460): peroxisomal sarcosine oxidase [K00306; EC 1.5.3.1, 1.5.3.7]
- 119411991: peroxisomal N(1)-acetyl-spermine\/spermidine oxidase [K00308; EC 1.5.3.13]
- 119412262: peroxisomal N(1)-acetyl-spermine\/spermidine oxidase [K00308; EC 1.5.3.13]
- phyh (119428450): phytanoyl-CoA dioxygenase, peroxisomal [K00477; EC 1.14.11.18]
- 119414065: carnitine O-acetyltransferase [K00624; EC 2.3.1.7]
- 119424903: carnitine O-acetyltransferase [K00624; EC 2.3.1.7]
- cratb (119426048): carnitine O-acetyltransferase b [K00624; EC 2.3.1.7]
- gnpat2 (119418513): dihydroxyacetone phosphate acyltransferase [K00649; EC 2.3.1.42]
- gnpat (119418621): dihydroxyacetone phosphate acyltransferase [K00649; EC 2.3.1.42]
- 119411976: bile acid-CoA:amino acid N-acyltransferase [K00659; EC 2.3.1.65, 3.1.2.27, 3.1.2.2]
- agps (119419629): alkyldihydroxyacetonephosphate synthase, peroxisomal [K00803; EC 2.5.1.26]
- agxta (119408168): alanine--glyoxylate and serine--pyruvate aminotransferase a [K00830; EC 2.6.1.44, 2.6.1.45, 2.6.1.51]
- agxtb (119415090): alanine--glyoxylate and serine--pyruvate aminotransferase b [K00830; EC 2.6.1.44, 2.6.1.45, 2.6.1.51]
- mvk (119413386): mevalonate kinase [K00869; EC 2.7.1.36]
- mlycd (119415553): malonyl-CoA decarboxylase, mitochondrial [K01578; EC 4.1.1.9]
- hmgcll1 (119418218): 3-hydroxy-3-methylglutaryl-CoA lyase, cytoplasmic [K01640; EC 4.1.3.4]
- hmgcl (119427882): hydroxymethylglutaryl-CoA lyase, mitochondrial [K01640; EC 4.1.3.4]
- amacr (119424330): alpha-methylacyl-CoA racemase [K01796; EC 5.1.99.4]
- acsl4a (119409116): long-chain-fatty-acid--CoA ligase 4 [K01897; EC 6.2.1.3]
- 119411505: long-chain-fatty-acid--CoA ligase 3-like [K01897; EC 6.2.1.3]
- acsl2 (119414004): long-chain-fatty-acid--CoA ligase 1 [K01897; EC 6.2.1.3]
- acsl3b (119414574): long-chain-fatty-acid--CoA ligase 3b [K01897; EC 6.2.1.3]
- acsl6 (119419918): long-chain-fatty-acid--CoA ligase 6 isoform X1 [K01897; EC 6.2.1.3]
- acsl5 (119423820): long-chain-fatty-acid--CoA ligase 5 [K01897; EC 6.2.1.3]
- acsl1a (119430758): long-chain-fatty-acid--CoA ligase 1a [K01897; EC 6.2.1.3]
- nudt12 (119413165): peroxisomal NADH pyrophosphatase NUDT12 [K03426; EC 3.6.1.22]
- nudt13 (119423584): LOW QUALITY PROTEIN: nucleoside diphosphate-linked moiety X motif 13 [K03426; EC 3.6.1.22]
- cat (119416075): catalase [K03781; EC 1.11.1.6]
- sod2 (119418248): superoxide dismutase [Mn], mitochondrial [K04564; EC 1.15.1.1]
- sod1 (119420565): superoxide dismutase [Cu-Zn] [K04565; EC 1.15.1.1]
- 119428269: ATP-binding cassette sub-family D member 2 isoform X1 [K05676; EC 7.6.2.4]
- 119426537: ATP-binding cassette sub-family D member 3 [K05677; EC 7.6.2.4]
- abcd4 (119417897): ATP-binding cassette sub-family D member 4 [K05678; EC 7.6.2.8]
- crot (119409410): peroxisomal carnitine O-octanoyltransferase [K05940; EC 2.3.1.137]
- pex2 (119426440): peroxisome biogenesis factor 2 [K06664; EC 2.3.2.27, 2.3.2.36]
- acaa1 (119422288): 3-ketoacyl-CoA thiolase, peroxisomal [K07513; EC 2.3.1.16]
- ehhadh (119419099): peroxisomal bifunctional enzyme [K07514; EC 4.2.1.17, 1.1.1.35, 5.3.3.8]
- pecr (119414881): peroxisomal trans-2-enoyl-CoA reductase [K07753; EC 1.3.1.38]
- ephx2 (119428662): bifunctional epoxide hydrolase 2 [K08726; EC 3.3.2.10, 3.1.3.76]
- zgc:101540 (119416347): hsFATP2a_ACSVL_like domain-containing protein isoform X1 [K08746; EC 6.2.1.-, 6.2.1.3]
- 119422930: very long-chain acyl-CoA synthetase [K08746; EC 6.2.1.-, 6.2.1.3]
- 119422940: very long-chain acyl-CoA synthetase-like isoform X1 [K08746; EC 6.2.1.-, 6.2.1.3]
- zgc:158482 (119429283): very long-chain acyl-CoA synthetase [K08746; EC 6.2.1.-, 6.2.1.3]
- scp2a (119414930): sterol carrier protein 2 [K08764; EC 2.3.1.176]
- dhrs4 (119408919): dehydrogenase/reductase SDR family member 4 [K11147; EC 1.1.-.-]
- prdx5 (119420093): peroxiredoxin-5, mitochondrial [K11187; EC 1.11.1.24]
- hao2 (119419428): hydroxyacid oxidase 2 [K11517; EC 1.1.3.15]
- hao1 (119421430): hydroxyacid oxidase 1 [K11517; EC 1.1.3.15]
- hacl1 (119409454): 2-hydroxyacyl-CoA lyase 1 [K12261; EC 4.1.2.63]
- hsd17b4 (119413904): peroxisomal multifunctional enzyme type 2 [K12405; EC 1.1.1.-, 4.2.1.107, 4.2.1.119]
- ech1 (119411391): delta(3,5)-Delta(2,4)-dienoyl-CoA isomerase, mitochondrial [K12663; EC 5.3.3.21]
- decr2 (119423438): peroxisomal 2,4-dienoyl-CoA reductase [(3E)-enoyl-CoA-producing] [K13237; EC 1.3.1.124]
- eci2 (119426467): enoyl-CoA delta isomerase 2, mitochondrial [K13239; EC 5.3.3.8]
- 119429408: enoyl-CoA delta isomerase 2 [K13239; EC 5.3.3.8]
- pmvk (119409766): phosphomevalonate kinase [K13273; EC 2.7.4.2]
- prdx1 (119415021): peroxiredoxin-1 [K13279; EC 1.11.1.24]
- prdx2 (119422354): peroxiredoxin-2 [K13279; EC 1.11.1.24]
- 119409359: glutathione S-transferase kappa 1 [K13299; EC 2.5.1.18]
- pex3 (119418646): peroxin-3 [K13336]
- pex19 (119414791): peroxin-19 [K13337]
- pex1 (119426103): peroxin-1 [K13338; EC 3.6.4.-]
- pex6 (119423208): peroxin-6 [K13339; EC 3.6.4.-]
- pex26 (119428510): peroxin-26 [K13340]
- pex7 (119418711): peroxin-7 [K13341]
- pex5 (119409333): peroxin-5 [K13342]
- pex5la (119430632): peroxin-5 [K13342]
- pex14 (119417039): peroxin-14 [K13343]
- pex13 (119409769): peroxin-13 [K13344]
- pex12 (119422000): peroxin-12 [K13345]
- pex10 (119417215): LOW QUALITY PROTEIN: peroxisome biogenesis factor 10 [K13346; EC 2.3.2.27]
- pxmp2 (119413380): peroxisomal membrane protein 2 [K13347]
- mpv17 (119418382): protein Mpv17 [K13348]
- mpv17l2 (119430541): protein Mpv17 [K13348]
- si:ch211-120k19.1 (119409997): Mpv17-like protein [K13349]
- 119421193: Mpv17-like protein [K13349]
- 119423110: Mpv17-like protein [K13349]
- pxmp4 (119411864): peroxisomal membrane protein 4 [K13350]
- pex11a (119415720): peroxin-11A [K13351]
- 119425294: peroxisomal membrane protein 11B-like [K13352]
- pex11g (119407678): peroxin-11C [K13353]
- slc25a17l (119421628): solute carrier family 25 (peroxisomal adenine nucleotide transporter), member 17 [K13354]
- slc25a17 (119422170): solute carrier family 25 (peroxisomal adenine nucleotide transporter), member 17 [K13354]
- 119426145: nucleoside diphosphate-linked moiety X motif 19-like [K13355; EC 3.6.1.77]
- 119426156: nucleoside diphosphate-linked moiety X motif 19-like [K13355; EC 3.6.1.77]
- far1 (119415498): fatty acyl-CoA reductase 1 [K13356; EC 1.2.1.84]
- si:dkey-97m3.1 (119428363): fatty acyl-CoA reductase 1 [K13356; EC 1.2.1.84]
- nudt7 (119416262): peroxisomal coenzyme A diphosphatase NUDT7 [K17879; EC 3.6.1.77]
